Phenylalanine degradation III

Organism: Chenopodium quinoa
Source: Plant Reactome R-CQI-1119267; GO: L-phenylalanine catabolic process (GO:0006559)

Inferred computationally, by protein orthology, from the curated rice pathway; names of forms and residue numbers follow that pathway's proteins.

Part of: Amino acid catabolism

Steps (the source gives no order):

Step 1. Conversion of L-Phe into phenylpyruvate utilizing 2-oxo-glutarate
Reaction: L-Phe + 2OG → L-Glu + phenylpyruvate
Location: cytosol
Where:
  L-Phe = L-phenylalanine zwitterion
  2OG = 2-oxoglutarate(2-)
  L-Glu = L-glutamate(1-)
  phenylpyruvate = keto-phenylpyruvic acid

Step 2. Conversion of cytosolic phenylacetaldehyde into phenylethanol
Reaction: Phenylacetaldehyde + NADH → NAD+ + 2-phenylethanol
Location: cytosol
Catalysed by: ADH, alcohol dehydrogenase (NAD+) activity (EC 1.1.1.1)
Where:
  ADH = any of LOC110725791, Homologues of ADH
  Homologues of ADH = any of LOC110689684, LOC110728039

Members (3): LOC110689684, LOC110725791, LOC110728039